A KEGG organism pathway
Organism: Glutamicibacter arilaitensis (Prokaryotes > Bacteria > Actinomycetota > Glutamicibacter)
Genes are placed on KEGG's reference pathway by orthology. The organism may not use every step.

Genes:
* aco (AARI_16120): acyl-CoA oxidase [K00232; EC 1.3.3.6]
* AARI_07800: putative fatty-acid--CoA ligase [K01897; EC 6.2.1.3]
* AARI_12010: putative fatty-acid--CoA ligase [K01897; EC 6.2.1.3]
* AARI_28430: putative fatty-acid--CoA ligase [K01897; EC 6.2.1.3]
* AARI_29000: putative fatty-acid--CoA ligase [K01897; EC 6.2.1.3]
* nudC (AARI_21340): possible NAD(+) diphosphatase [K03426; EC 3.6.1.22]
* AARI_10400: putative aminotransferase [K00830; EC 2.6.1.44, 2.6.1.45, 2.6.1.51]
* dao (AARI_18930): D-amino-acid oxidase [K00273; EC 1.4.3.3]
* icd (AARI_06450): isocitrate dehydrogenase (NADP+) [K00031; EC 1.1.1.42]
* AARI_07180: catalase [K03781; EC 1.11.1.6]
* AARI_14710: catalase [K03781; EC 1.11.1.6]
* sodA (AARI_19040): superoxide dismutase [K04564; EC 1.15.1.1]

This pathway is Peroxisome - Glutamicibacter arilaitensis.
KEGG pathway aai04146
Class: Cellular Processes > Transport and catabolism

Peroxisomes are essential organelles that play a key role in redox signalling and lipid homeostasis. They contribute to many crucial metabolic processes such as fatty acid oxidation, biosynthesis of ether lipids and free radical detoxification. The biogenesis of peroxisomes starts with the early peroxins PEX3, PEX16 and PEX19 and proceeds via several steps. The import of membrane proteins into peroxisomes needs PEX19 for recognition, targeting and insertion via docking at PEX3. Matrix proteins in the cytosol are recognized by peroxisomal targeting signals (PTS) and transported to the docking complex at the peroxisomal membrane. Peroxisomes' deficiencies lead to severe and often fatal inherited peroxisomal disorders (PD). PDs are usually classified in two groups. The first group is disorders of peroxisome biogenesis which include Zellweger syndrome, and the second group is single peroxisomal enzyme deficiencies.
